L-leucine biosynthesis in Blastococcus xanthinilyticus

Class: Amino-acid biosynthesis. Proteins placed by automatic annotation (unreviewed entries).

Sub-pathway: L-leucine from 3-methyl-2-oxobutanoate
Step 1 of 4: 2-isopropylmalate synthase (EC 2.3.3.13). Genes: leuA (BD833_10734, A0A5S5CXL0)
  3-methyl-2-oxobutanoate + acetyl-CoA + H2O = (2S)-2-isopropylmalate + CoA + H(+) [RHEA:21524]
Step 2 of 4: 3-isopropylmalate dehydratase (EC 4.2.1.33). Genes: leuD (BD833_111129, A0A5S5CQW4), leuC (BD833_111128, A0A5S5CS98)
  (2R,3S)-3-isopropylmalate = (2S)-2-isopropylmalate [RHEA:32287]
Step 3 of 4: 3-isopropylmalate dehydrogenase (EC 1.1.1.85). Genes: leuB (BD833_111111, A0A5S5CQ81)
  (2R,3S)-3-isopropylmalate + NAD(+) = 4-methyl-2-oxopentanoate + CO2 + NADH [RHEA:32271]
Step 4 of 4: branched-chain-amino-acid transaminase (EC 2.6.1.42). Genes: BD833_1198 (A0A5S5CNX9)
  L-isoleucine + 2-oxoglutarate = (S)-3-methyl-2-oxopentanoate + L-glutamate [RHEA:24801]
  L-valine + 2-oxoglutarate = 3-methyl-2-oxobutanoate + L-glutamate [RHEA:24813]
  L-leucine + 2-oxoglutarate = 4-methyl-2-oxopentanoate + L-glutamate [RHEA:18321]
